Organism: Oryza brachyantha
Source: MapMan bin assignment (PLAZA 5.0)

Genes assigned to this bin (3):
- LOC102712589 (WRKY transcription factor WRKY24)
- OB05G20640
- OB05G27610

MapMan bin: External stimuli response > pathogen > defense mechanisms > WRKY33-dependent plant immunity > transcription factor (WRKY33)
Identifier: 26.9.3.3.1
Parent bin: External stimuli response > pathogen > defense mechanisms > WRKY33-dependent plant immunity
